Organism: Candidatus Nanopelagicus abundans. Proteins placed by automatic annotation (unreviewed entries).

Sub-pathway: phenylpyruvate from prephenate
Step 1 of 1: prephenate dehydratase (EC 4.2.1.51). Genes: B1sIIB91_05790 (A0A249L5P5)
  prephenate + H(+) = 3-phenylpyruvate + CO2 + H2O [RHEA:21648]

Pathway: L-phenylalanine biosynthesis (amino-acid biosynthesis) in Candidatus Nanopelagicus abundans.
